DNA damage response > DNA repair mechanisms > base excision repair (BER) > bifunctional glycosylase-lyase and endonuclease (NTH)
Arabidopsis thaliana, MapMan bin assignment (Mercator4 X4, Ensembl Plants 39)

Identifier: 14.5.2.11
Parent bin: DNA damage response > DNA repair mechanisms > base excision repair (BER)

Genes assigned to this bin (2):
- ATNTH1 (DNA glycosylase superfamily protein)
- NTH2 (endonuclease III 2)
